Organism: Paramesorhizobium leguminum. Proteins placed by automatic annotation (unreviewed entries).

Member: glycine hydroxymethyltransferase (EC 2.1.2.1); D-alanine 2-hydroxymethyltransferase (EC 2.1.2.7). Genes: glyA (C7477_11536, A0A318T0H8)
  (6R)-5,10-methylene-5,6,7,8-tetrahydrofolate + glycine + H2O = (6S)-5,6,7,8-tetrahydrofolate + L-serine [RHEA:15481]
  (6R)-5,10-methylene-5,6,7,8-tetrahydrofolate + D-alanine + H2O = 2-methylserine + (6S)-5,6,7,8-tetrahydrofolate [RHEA:10064]
Member: methylenetetrahydrofolate reductase (NADH) (EC 1.5.1.54); methylenetetrahydrofolate reductase [NAD(P)H] (EC 1.5.1.20). Genes: C7477_12361 (A0A318T1T6), C7477_102151 (A0A318TEW7)
  (6S)-5-methyl-5,6,7,8-tetrahydrofolate + NAD(+) = (6R)-5,10-methylene-5,6,7,8-tetrahydrofolate + NADH + H(+) [RHEA:19821]
Member: methenyltetrahydrofolate cyclohydrolase (EC 3.5.4.9); methylenetetrahydrofolate dehydrogenase (NADP(+)) (EC 1.5.1.5). Genes: folD (C7477_10114, A0A318T704)
  (6R)-5,10-methenyltetrahydrofolate + H2O = (6R)-10-formyltetrahydrofolate + H(+) [RHEA:23700]
  (6R)-5,10-methylene-5,6,7,8-tetrahydrofolate + NADP(+) = (6R)-5,10-methenyltetrahydrofolate + NADPH [RHEA:22812]

Pathway: tetrahydrofolate interconversion (one-carbon metabolism) in Paramesorhizobium leguminum.
